A KEGG organism pathway
Organism: Mycobacterium paraintracellulare (Prokaryotes > Bacteria > Actinomycetota > Mycobacterium)
Genes are placed on KEGG's reference pathway by orthology. The organism may not use every step.

Reactions
* Perillyl aldehyde => Perillic acid. Perillyl aldehyde + H2O + NAD+ <=> Perillic acid + NADH + H+ (R06366, EC 1.2.1.3). Catalysed by aldehyde dehydrogenase (NAD+): OCQ_06200, OCQ_08280, OCQ_11820, OCQ_12480, OCQ_14770, OCQ_16620, OCQ_17710, OCQ_20420, OCQ_28090, OCQ_28270, OCQ_29170, OCQ_35100, OCQ_49670, OCQ_50730, OCQ_51300.
* (R)-Limonene => Limonene-1,2-epoxide. (R)-Limonene + NADH + Oxygen + H+ <=> Limonene-1,2-epoxide + NAD+ + H2O (R06398, EC 1.14.13.107). Catalysed by limonene 1,2-monooxygenase: OCQ_04680, OCQ_24690.
* Limonene-1,2-epoxide => Limonene-1,2-diol. Limonene-1,2-epoxide + H2O <=> Limonene-1,2-diol (R05784, EC 3.3.2.8). Catalysed by limonene-1,2-epoxide hydrolase: OCQ_24040, OCQ_35820.
* (S)-Limonene => (4S)-Limonene-1,2-epoxide. (S)-Limonene + NADH + H+ + Oxygen <=> (4S)-Limonene-1,2-epoxide + NAD+ + H2O (R09385, EC 1.14.13.107). Catalysed by limonene 1,2-monooxygenase: OCQ_04680, OCQ_24690.
* (4S)-Limonene-1,2-epoxide => (1R,2R,4S)-Limonene-1,2-diol. (4S)-Limonene-1,2-epoxide + H2O <=> (1R,2R,4S)-Limonene-1,2-diol (R09387, EC 3.3.2.8). Catalysed by limonene-1,2-epoxide hydrolase: OCQ_24040, OCQ_35820.
* (S)-Limonene => (4S)-Limonene-1,2-epoxide. (S)-Limonene + NADPH + Oxygen + H+ <=> (4S)-Limonene-1,2-epoxide + NADP+ + H2O (R09389, EC 1.14.13.107). Catalysed by limonene 1,2-monooxygenase: OCQ_04680, OCQ_24690.
* (R)-Limonene => Limonene-1,2-epoxide. (R)-Limonene + NADPH + Oxygen + H+ <=> Limonene-1,2-epoxide + NADP+ + H2O (R09393, EC 1.14.13.107). Catalysed by limonene 1,2-monooxygenase: OCQ_04680, OCQ_24690.

Name of this pathway: Limonene and pinene degradation - Mycobacterium paraintracellulare
KEGG pathway mir00903
Class: Metabolism > Metabolism of terpenoids and polyketides
